Pathway: Styrene degradation - Pseudopelagicola sp. nBUS_20
KEGG pathway psnu00643
Organism: Pseudopelagicola sp. nBUS_20
Derived from the reference map by orthology, which does not show that the pathway is active here.
Only part of this genome's gene assignments is listed here.
Class: Metabolism > Xenobiotics biodegradation and metabolism

[Reactions]
* Acrylonitrile => Acrylamide. Acrylamide <=> Acrylonitrile + H2O (R05379, EC 4.2.1.84). Catalysed by nitrile hydratase subunit alpha: nthA (ACMAZE_11075).
* Phenylacetonitrile => 2-Phenylacetamide. Phenylacetonitrile + H2O <=> 2-Phenylacetamide (R07854, EC 4.2.1.84). Catalysed by nitrile hydratase subunit alpha: nthA.
